Organism: Pikeienuella piscinae RR4-56, genome GCF_011044155.1 (Alphaproteobacteria); 1 of 7 orthologous groups of one pathway present.

- DotG, Type IVB secretion/DNA transfer system protein DotG/IcmE, contains pentapeptide repeats (COG1357): G5B40_RS03740 (WP_165095169.1, 286 aa), G5B40_RS04690 (WP_165095660.1, 341 aa), G5B40_RS11800 (WP_165098829.1, 540 aa)
Not found in this genome: DotC (COG6034), DotD (COG6035), DotE (COG6036), DotF (COG6037), DotH (COG6038), DotN (COG6039)

Pathway or system: Type IVB secretion/DNA transfer system.
